# Autophagy - other - Zalophus californianus (California sea lion)
KEGG pathway zca04136
Organism: Zalophus californianus (California sea lion) (Eukaryotes > Animals > Mammals > Carnivora)
The steps and any description are KEGG's general ones. This genome's genes are matched to them by orthology.
Class: Cellular Processes > Transport and catabolism

Interactions and regulation (reference wiring, genes placed by orthology)
RPTOR binds MTOR.
MTOR binds MLST8.
The complex of RPTOR + MTOR + MLST8 inhibits the complex of ULK2 + ATG13 + ATG101 by phosphorylation.
The complex of RPTOR + MTOR + MLST8 activates IGBP1/113921463 [IGBP1].
IGBP1/113921463 [IGBP1] activates PPP2CB/PPP2CA/113930731 [PPP2C].
PPP2CB/PPP2CA/113930731 [PPP2C] inhibits the complex of ULK2 + ATG13 + ATG101 by dephosphorylation.
ULK2 activates ATG13.
ATG13 binds ATG101.
PIK3C3 activates 1-Phosphatidyl-D-myo-inositol by phosphorylation.
ATG5 binds ATG12.
ATG16L1 binds the complex of ATG12 + ATG5.
The complex of ATG16L1 + ATG12 + ATG5 indirectly activates GABARAPL1 group (GABARAPL1, GABARAPL2, GABARAP, 113911708 [GABARAP], 113930898 [GABARAP], 113932696 [GABARAP], 113938234 [GABARAP]).
The complex of ATG16L1 + ATG12 + ATG5 activates ATG3/113925025 [ATG3].
ATG3/113925025 [ATG3] activates GABARAPL1 group.
ATG4C group (ATG4C, ATG4D, ATG4B, ATG4A) activates GABARAPL1 group.
ATG4C group inhibits the complex of GABARAPL1 group + Phosphatidylethanolamine.
ATG7 activates ATG12 and GABARAPL1 group.

Genes
PIK3C3 (113912886): phosphatidylinositol 3-kinase catalytic subunit type 3 isoform X1 [K00914; EC 2.7.1.137]
PPP2CB (113925121): serine/threonine-protein phosphatase 2A catalytic subunit beta isoform [K04382; EC 3.1.3.16]
PPP2CA (113929378): serine/threonine-protein phosphatase 2A catalytic subunit alpha isoform [K04382; EC 3.1.3.16]
113930731: serine/threonine-protein phosphatase 2A catalytic subunit alpha isoform-like [K04382; EC 3.1.3.16]
MTOR (113929550): serine/threonine-protein kinase mTOR isoform X1 [K07203; EC 2.7.11.1]
RPTOR (113939022): regulatory-associated protein of mTOR isoform X1 [K07204]
MLST8 (113933613): target of rapamycin complex subunit LST8 isoform X1 [K08266]
ULK2 (113939439): serine/threonine-protein kinase ULK2 isoform X1 [K08269; EC 2.7.11.1]
ATG13 (113915373): autophagy-related protein 13 isoform X1 [K08331]
PIK3R4 (113917705): phosphoinositide 3-kinase regulatory subunit 4 isoform X1 [K08333; EC 2.7.11.1]
BECN1 (113907950): beclin-1 isoform X1 [K08334]
BECN2 (113932320): beclin-2 [K08334]
ATG12 (113928795): ubiquitin-like protein ATG12 isoform X1 [K08336]
ATG7 (113918687): ubiquitin-like modifier-activating enzyme ATG7 isoform X1 [K08337]
ATG5 (113927456): autophagy protein 5 isoform X1 [K08339]
113911708: gamma-aminobutyric acid receptor-associated protein-like 2 [K08341]
GABARAPL1 (113922050): gamma-aminobutyric acid receptor-associated protein-like 1 isoform X1 [K08341]
113930898: gamma-aminobutyric acid receptor-associated protein-like [K08341]
113932696: gamma-aminobutyric acid receptor-associated protein-like [K08341]
GABARAPL2 (113935325): gamma-aminobutyric acid receptor-associated protein-like 2 [K08341]
113938234: gamma-aminobutyric acid receptor-associated protein-like [K08341]
GABARAP (113939367): gamma-aminobutyric acid receptor-associated protein [K08341]
ATG4C (113914210): cysteine protease ATG4C isoform X1 [K08342; EC 3.4.22.-]
ATG4D (113917949): cysteine protease ATG4D isoform X1 [K08342; EC 3.4.22.-]
ATG4B (113919430): cysteine protease ATG4B isoform X1 [K08342; EC 3.4.22.-]
ATG4A (113930230): cysteine protease ATG4A isoform X1 [K08342; EC 3.4.22.-]
ATG3 (113916487): ubiquitin-like-conjugating enzyme ATG3 [K08343]
113925025: LOW QUALITY PROTEIN: ubiquitin-like-conjugating enzyme ATG3 [K08343]
113921463: immunoglobulin-binding protein 1 [K17606]
IGBP1 (113930869): immunoglobulin-binding protein 1 isoform X1 [K17606]
ATG16L1 (113919752): autophagy-related protein 16-1 isoform X1 [K17890]
ATG2B (113909034): autophagy-related protein 2 homolog B isoform X1 [K17906]
ATG2A (113914896): autophagy-related protein 2 homolog A isoform X1 [K17906]
ATG9B (113911721): autophagy-related protein 9B [K17907]
ATG9A (113919312): autophagy-related protein 9A [K17907]
WIPI1 (113908211): WD repeat domain phosphoinositide-interacting protein 1 isoform X1 [K17908]
WIPI2 (113932292): WD repeat domain phosphoinositide-interacting protein 2 isoform X1 [K17908]
ATG101 (113923043): autophagy-related protein 101 [K19730]
